Regulon: 29805.t000075 targets
Species: Ricinus communis
Database: PlantRegMap
Method: promoter scan with the factor's binding motif, no further support

Genes with the motif in their promoter (152):
27472.t000019, 27472.t000020, 27755.t000005, 27889.t000010, 28069.t000002, 28166.t000006, 28312.t000005, 28320.t000003, 28470.t000003, 28470.t000009, 28516.t000002, 28543.t000013, 28863.t000003, 29080.t000012, 29118.t000003, 29333.t000031, 29333.t000048, 29578.t000004, 29582.t000010, 29584.t000012, 29597.t000007, 29601.t000022, 29616.t000001, 29625.t000014, 29625.t000017,
29630.t000019, 29647.t000039, 29647.t000120, 29675.t000003, 29676.t000034, 29678.t000009, 29701.t000003, 29703.t000036, 29706.t000063, 29736.t000074, 29738.t000041, 29740.t000011, 29745.t000001, 29748.t000014, 29751.t000076, 29753.t000006, 29755.t000011, 29790.t000031, 29790.t000045, 29794.t000018, 29801.t000125, 29813.t000047, 29815.t000015, 29815.t000030, 29822.t000043,
29822.t000165, 29827.t000107, 29842.t000054, 29842.t000060, 29842.t000167, 29844.t000194, 29848.t000150, 29848.t000192, 29851.t000065, 29869.t000002, 29869.t000014, 29889.t000110, 29896.t000003, 29900.t000001, 29904.t000106, 29904.t000123, 29908.t000145, 29908.t000167, 29908.t000178, 29912.t000045, 29917.t000048, 29917.t000049, 29923.t000032, 29929.t000100, 29929.t000205,
29930.t000017, 29933.t000068, 29957.t000018, 29959.t000002, 29970.t000007, 29977.t000005, 29981.t000021, 29986.t000053, 29993.t000010, 30005.t000003, 30005.t000031, 30065.t000012, 30065.t000026, 30066.t000014, 30068.t000080, 30073.t000006, 30076.t000054, 30076.t000067, 30076.t000128, 30076.t000228, 30101.t000019, 30110.t000013, 30110.t000018, 30120.t000019, 30128.t000056,
30128.t000362, 30131.t000160, 30131.t000320, 30131.t000409, 30131.t000449, 30143.t000047, 30146.t000141, 30146.t000161, 30146.t000193, 30146.t000204, 30147.t000068, 30147.t000445, 30147.t000661, 30162.t000042, 30169.t000083, 30169.t000132, 30169.t000133, 30169.t000361, 30169.t000394, 30170.t000222, 30170.t000529, 30170.t000569, 30170.t000634, 30174.t000077, 30174.t000303,
30174.t000369, 30174.t000372, 30174.t000390, 30174.t000508, 30174.t000535, 30186.t000001, 30190.t000185, 30190.t000189, 30190.t000270, 30190.t000420, 30190.t000443, 30204.t000015, 30205.t000036, 30226.t000019, 32892.t000002, 32944.t000001, 34128.t000001, 34902.t000002, 35348.t000001, 39451.t000001, 39680.t000001, 39860.t000002, 41909.t000001, 45070.t000001, 52018.t000002,
55843.t000001, 58722.t000001
